Cytoskeleton organisation > nuclear dynamics > nuclear movement > SUN-WIP cytoskeleton-nucleoskeleton-linker complex > inner nuclear envelope component Cter-SUN
Physcomitrium patens, MapMan bin assignment (MapMan store resource 542)

Identifier: 20.4.2.1.1
Parent bin: Cytoskeleton organisation > nuclear dynamics > nuclear movement > SUN-WIP cytoskeleton-nucleoskeleton-linker complex

Genes assigned to this bin (2):
- pp3c11_22530v3.1
- pp3c7_4170v3.1
